MapMan bin: Protein homeostasis > ubiquitin-proteasome system > ubiquitin-fold protein deconjugation > ubiquitin deconjugation > UCH deubiquitinase activities > deubiquitinase (UCH3)
Species: Durio zibethinus
Database: MapMan bin assignment (PLAZA 5.0)
Identifier: 19.2.3.1.3.2
Parent bin: Protein homeostasis > ubiquitin-proteasome system > ubiquitin-fold protein deconjugation > ubiquitin deconjugation > UCH deubiquitinase activities

Genes assigned to this bin (2):
- Duzib084G0672
- Duzib068G0005
